Pathway: Fatty acid biosynthesis - Chromobacterium phragmitis IIBBL 274-1
KEGG pathway chrb00061
Organism: Chromobacterium phragmitis IIBBL 274-1 (Prokaryotes > Bacteria > Betaproteobacteria > Chromobacterium)
Derived from the reference map by orthology, which does not show that the pathway is active here.
Class: Metabolism > Lipid metabolism

Fatty acid biosynthesis, elongation (module M00083, complete in this genome)
Step 1: Acetyl-[acyl-carrier protein] + Malonyl-[acyl-carrier protein] => Acetoacetyl-[acp]. Acetyl-[acyl-carrier protein] + Malonyl-[acyl-carrier protein] <=> Acetoacetyl-[acp] + CO2 + Acyl-carrier protein (R04355, EC 2.3.1.179). Catalysed by 3-oxoacyl-[acyl-carrier-protein] synthase II: DK843_05590, fabF (DK843_07490), DK843_17295, DK843_17300, DK843_19240.
Step 2: Acetoacetyl-[acp] <=> (3R)-3-Hydroxybutanoyl-[acyl-carrier protein]. (3R)-3-Hydroxybutanoyl-[acyl-carrier protein] + NADP+ <=> Acetoacetyl-[acp] + NADPH + H+ (R04533, EC 1.1.1.100). Catalysed by 3-oxoacyl-[acyl-carrier protein] reductase: DK843_05565, fabG (DK843_07500), DK843_08445, DK843_17305, DK843_19210.
Step 3: (3R)-3-Hydroxybutanoyl-[acyl-carrier protein] <=> But-2-enoyl-[acyl-carrier protein]. (3R)-3-Hydroxybutanoyl-[acyl-carrier protein] <=> But-2-enoyl-[acyl-carrier protein] + H2O (R04428, EC 4.2.1.59). Catalysed by 3-hydroxyacyl-[acyl-carrier-protein] dehydratase: fabZ (DK843_01025), DK843_17290.
Step 4: But-2-enoyl-[acyl-carrier protein] <=> Butyryl-[acp]. Butyryl-[acp] + NAD+ <=> But-2-enoyl-[acyl-carrier protein] + NADH + H+ (R04429, EC 1.3.1.9). Catalysed by enoyl-[acyl-carrier protein] reductase I: DK843_05380, DK843_09270. Alternatively: Butyryl-[acp] + NADP+ <=> But-2-enoyl-[acyl-carrier protein] + NADPH + H+ (R04430, EC 1.3.1.10). Catalysed by enoyl-[acyl-carrier protein] reductase I: DK843_05380, DK843_09270.
Step 5: Butyryl-[acp] + Malonyl-[acyl-carrier protein] => 3-Oxohexanoyl-[acp]. Butyryl-[acp] + Malonyl-[acyl-carrier protein] <=> 3-Oxohexanoyl-[acp] + CO2 + Acyl-carrier protein (R04952, EC 2.3.1.179). Catalysed by 3-oxoacyl-[acyl-carrier-protein] synthase II: DK843_05590, fabF, DK843_17295, DK843_17300, DK843_19240.
Step 6: 3-Oxohexanoyl-[acp] <=> (3R)-3-Hydroxyhexanoyl-[acyl-carrier protein]. (3R)-3-Hydroxyhexanoyl-[acyl-carrier protein] + NADP+ <=> 3-Oxohexanoyl-[acp] + NADPH + H+ (R04953, EC 1.1.1.100). Catalysed by 3-oxoacyl-[acyl-carrier protein] reductase: DK843_05565, fabG, DK843_08445, DK843_17305, DK843_19210.
Step 7: (3R)-3-Hydroxyhexanoyl-[acyl-carrier protein] <=> trans-Hex-2-enoyl-[acp]. (3R)-3-Hydroxyhexanoyl-[acyl-carrier protein] <=> trans-Hex-2-enoyl-[acp] + H2O (R04954, EC 4.2.1.59). Catalysed by 3-hydroxyacyl-[acyl-carrier-protein] dehydratase: fabZ, DK843_17290.
Step 8: trans-Hex-2-enoyl-[acp] <=> Hexanoyl-[acp]. Hexanoyl-[acp] + NAD+ <=> trans-Hex-2-enoyl-[acp] + NADH + H+ (R04955, EC 1.3.1.9). Catalysed by enoyl-[acyl-carrier protein] reductase I: DK843_05380, DK843_09270. Alternatively: Hexanoyl-[acp] + NADP+ <=> trans-Hex-2-enoyl-[acp] + NADPH + H+ (R04956, EC 1.3.1.10). Catalysed by enoyl-[acyl-carrier protein] reductase I: DK843_05380, DK843_09270.
Step 9: Hexanoyl-[acp] + Malonyl-[acyl-carrier protein] => 3-Oxooctanoyl-[acp]. Hexanoyl-[acp] + Malonyl-[acyl-carrier protein] <=> 3-Oxooctanoyl-[acp] + CO2 + Acyl-carrier protein (R04957, EC 2.3.1.179). Catalysed by 3-oxoacyl-[acyl-carrier-protein] synthase II: DK843_05590, fabF, DK843_17295, DK843_17300, DK843_19240.
Step 10: 3-Oxooctanoyl-[acp] <=> (3R)-3-Hydroxyoctanoyl-[acyl-carrier protein]. (3R)-3-Hydroxyoctanoyl-[acyl-carrier protein] + NADP+ <=> 3-Oxooctanoyl-[acp] + NADPH + H+ (R04536, EC 1.1.1.100). Catalysed by 3-oxoacyl-[acyl-carrier protein] reductase: DK843_05565, fabG, DK843_08445, DK843_17305, DK843_19210.
Step 11: (3R)-3-Hydroxyoctanoyl-[acyl-carrier protein] <=> trans-Oct-2-enoyl-[acp]. (3R)-3-Hydroxyoctanoyl-[acyl-carrier protein] <=> trans-Oct-2-enoyl-[acp] + H2O (R04537, EC 4.2.1.59). Catalysed by 3-hydroxyacyl-[acyl-carrier-protein] dehydratase: fabZ, DK843_17290.
Step 12: trans-Oct-2-enoyl-[acp] <=> Octanoyl-[acp]. Octanoyl-[acp] + NAD+ <=> trans-Oct-2-enoyl-[acp] + NADH + H+ (R04958, EC 1.3.1.9). Catalysed by enoyl-[acyl-carrier protein] reductase I: DK843_05380, DK843_09270. Alternatively: Octanoyl-[acp] + NADP+ <=> trans-Oct-2-enoyl-[acp] + NADPH + H+ (R04959, EC 1.3.1.10). Catalysed by enoyl-[acyl-carrier protein] reductase I: DK843_05380, DK843_09270.
Step 13: Octanoyl-[acp] + Malonyl-[acyl-carrier protein] => 3-Oxodecanoyl-[acp]. Octanoyl-[acp] + Malonyl-[acyl-carrier protein] <=> 3-Oxodecanoyl-[acp] + CO2 + Acyl-carrier protein (R04960, EC 2.3.1.179). Catalysed by 3-oxoacyl-[acyl-carrier-protein] synthase II: DK843_05590, fabF, DK843_17295, DK843_17300, DK843_19240.
Step 14: 3-Oxodecanoyl-[acp] <=> (3R)-3-Hydroxydecanoyl-[acyl-carrier protein]. (3R)-3-Hydroxydecanoyl-[acyl-carrier protein] + NADP+ <=> 3-Oxodecanoyl-[acp] + NADPH (R04534, EC 1.1.1.100). Catalysed by 3-oxoacyl-[acyl-carrier protein] reductase: DK843_05565, fabG, DK843_08445, DK843_17305, DK843_19210.
Step 15: (3R)-3-Hydroxydecanoyl-[acyl-carrier protein] <=> trans-Dec-2-enoyl-[acp]. (3R)-3-Hydroxydecanoyl-[acyl-carrier protein] <=> trans-Dec-2-enoyl-[acp] + H2O (R04535, EC 4.2.1.59). Catalysed by 3-hydroxyacyl-[acyl-carrier-protein] dehydratase: fabZ, DK843_17290.
Step 16: trans-Dec-2-enoyl-[acp] <=> Decanoyl-[acp]. Decanoyl-[acp] + NAD+ <=> trans-Dec-2-enoyl-[acp] + NADH + H+ (R04961, EC 1.3.1.9). Catalysed by enoyl-[acyl-carrier protein] reductase I: DK843_05380, DK843_09270. Alternatively: Decanoyl-[acp] + NADP+ <=> trans-Dec-2-enoyl-[acp] + NADPH + H+ (R04962, EC 1.3.1.10). Catalysed by enoyl-[acyl-carrier protein] reductase I: DK843_05380, DK843_09270.
Step 17: Decanoyl-[acp] + Malonyl-[acyl-carrier protein] => 3-Oxododecanoyl-[acp]. Decanoyl-[acp] + Malonyl-[acyl-carrier protein] <=> 3-Oxododecanoyl-[acp] + CO2 + Acyl-carrier protein (R04963, EC 2.3.1.179). Catalysed by 3-oxoacyl-[acyl-carrier-protein] synthase II: DK843_05590, fabF, DK843_17295, DK843_17300, DK843_19240.
Step 18: 3-Oxododecanoyl-[acp] <=> (3R)-3-Hydroxydodecanoyl-[acyl-carrier protein]. (3R)-3-Hydroxydodecanoyl-[acyl-carrier protein] + NADP+ <=> 3-Oxododecanoyl-[acp] + NADPH + H+ (R04964, EC 1.1.1.100). Catalysed by 3-oxoacyl-[acyl-carrier protein] reductase: DK843_05565, fabG, DK843_08445, DK843_17305, DK843_19210.
Step 19: (3R)-3-Hydroxydodecanoyl-[acyl-carrier protein] <=> trans-Dodec-2-enoyl-[acp]. (3R)-3-Hydroxydodecanoyl-[acyl-carrier protein] <=> trans-Dodec-2-enoyl-[acp] + H2O (R04965, EC 4.2.1.59). Catalysed by 3-hydroxyacyl-[acyl-carrier-protein] dehydratase: fabZ, DK843_17290.
Step 20: trans-Dodec-2-enoyl-[acp] <=> Dodecanoyl-[acyl-carrier protein]. Dodecanoyl-[acyl-carrier protein] + NAD+ <=> trans-Dodec-2-enoyl-[acp] + NADH + H+ (R04724, EC 1.3.1.9). Catalysed by enoyl-[acyl-carrier protein] reductase I: DK843_05380, DK843_09270. Alternatively: Dodecanoyl-[acyl-carrier protein] + NADP+ <=> trans-Dodec-2-enoyl-[acp] + NADPH + H+ (R04725, EC 1.3.1.10). Catalysed by enoyl-[acyl-carrier protein] reductase I: DK843_05380, DK843_09270.
Step 21: Dodecanoyl-[acyl-carrier protein] + Malonyl-[acyl-carrier protein] => 3-Oxotetradecanoyl-[acp]. Dodecanoyl-[acyl-carrier protein] + Malonyl-[acyl-carrier protein] <=> 3-Oxotetradecanoyl-[acp] + CO2 + Acyl-carrier protein (R04726, EC 2.3.1.179). Catalysed by 3-oxoacyl-[acyl-carrier-protein] synthase II: DK843_05590, fabF, DK843_17295, DK843_17300, DK843_19240.
Step 22: 3-Oxotetradecanoyl-[acp] <=> (3R)-3-Hydroxytetradecanoyl-[acyl-carrier protein]. (3R)-3-Hydroxytetradecanoyl-[acyl-carrier protein] + NADP+ <=> 3-Oxotetradecanoyl-[acp] + NADPH + H+ (R04566, EC 1.1.1.100). Catalysed by 3-oxoacyl-[acyl-carrier protein] reductase: DK843_05565, fabG, DK843_08445, DK843_17305, DK843_19210.
Step 23: (3R)-3-Hydroxytetradecanoyl-[acyl-carrier protein] <=> trans-Tetradec-2-enoyl-[acp]. (3R)-3-Hydroxytetradecanoyl-[acyl-carrier protein] <=> trans-Tetradec-2-enoyl-[acp] + H2O (R04568, EC 4.2.1.59). Catalysed by 3-hydroxyacyl-[acyl-carrier-protein] dehydratase: fabZ, DK843_17290.
Step 24: trans-Tetradec-2-enoyl-[acp] <=> Tetradecanoyl-[acp]. Tetradecanoyl-[acp] + NAD+ <=> trans-Tetradec-2-enoyl-[acp] + NADH + H+ (R04966, EC 1.3.1.9). Catalysed by enoyl-[acyl-carrier protein] reductase I: DK843_05380, DK843_09270. Alternatively: Tetradecanoyl-[acp] + NADP+ <=> trans-Tetradec-2-enoyl-[acp] + NADPH + H+ (R04967, EC 1.3.1.10). Catalysed by enoyl-[acyl-carrier protein] reductase I: DK843_05380, DK843_09270.
Step 25: Tetradecanoyl-[acp] + Malonyl-[acyl-carrier protein] => 3-Oxohexadecanoyl-[acp]. Tetradecanoyl-[acp] + Malonyl-[acyl-carrier protein] <=> 3-Oxohexadecanoyl-[acp] + CO2 + Acyl-carrier protein (R04968, EC 2.3.1.179). Catalysed by 3-oxoacyl-[acyl-carrier-protein] synthase II: DK843_05590, fabF, DK843_17295, DK843_17300, DK843_19240.
Step 26: 3-Oxohexadecanoyl-[acp] <=> (3R)-3-Hydroxypalmitoyl-[acyl-carrier protein]. (3R)-3-Hydroxypalmitoyl-[acyl-carrier protein] + NADP+ <=> 3-Oxohexadecanoyl-[acp] + NADPH + H+ (R04543, EC 1.1.1.100). Catalysed by 3-oxoacyl-[acyl-carrier protein] reductase: DK843_05565, fabG, DK843_08445, DK843_17305, DK843_19210.
Step 27: (3R)-3-Hydroxypalmitoyl-[acyl-carrier protein] <=> trans-Hexadec-2-enoyl-[acp]. (3R)-3-Hydroxypalmitoyl-[acyl-carrier protein] <=> trans-Hexadec-2-enoyl-[acp] + H2O (R04544, EC 4.2.1.59). Catalysed by 3-hydroxyacyl-[acyl-carrier-protein] dehydratase: fabZ, DK843_17290.
Step 28: trans-Hexadec-2-enoyl-[acp] <=> Hexadecanoyl-[acp]. Hexadecanoyl-[acp] + NAD+ <=> trans-Hexadec-2-enoyl-[acp] + NADH + H+ (R04969, EC 1.3.1.9). Catalysed by enoyl-[acyl-carrier protein] reductase I: DK843_05380, DK843_09270. Alternatively: Hexadecanoyl-[acp] + NADP+ <=> trans-Hexadec-2-enoyl-[acp] + NADPH + H+ (R04970, EC 1.3.1.10). Catalysed by enoyl-[acyl-carrier protein] reductase I: DK843_05380, DK843_09270.

Fatty acid biosynthesis, initiation (module M00082, complete in this genome)
Step 1: Acetyl-CoA <=> Malonyl-CoA. ATP + Acetyl-CoA + HCO3- <=> ADP + Orthophosphate + Malonyl-CoA (R00742, EC 6.4.1.2). Catalysed by acetyl-CoA carboxylase, biotin carboxylase subunit: accC (DK843_17880); acetyl-CoA carboxylase carboxyl transferase subunit alpha: DK843_06150; acetyl-CoA carboxylase carboxyl transferase subunit beta: DK843_03710; acetyl-CoA carboxylase biotin carboxyl carrier protein: DK843_17885.
Step 2: Malonyl-CoA => Malonyl-[acyl-carrier protein]. Malonyl-CoA + Acyl-carrier protein <=> CoA + Malonyl-[acyl-carrier protein] (R01626, EC 2.3.1.39). Catalysed by [acyl-carrier-protein] S-malonyltransferase: fabD (DK843_07505).
Step 3: From the substrate of step 1: Acetyl-CoA => Acetyl-[acyl-carrier protein]. Reaction R01624. No gene is listed for this step.
Step 4: Acetyl-[acyl-carrier protein] + Malonyl-[acyl-carrier protein] => Acetoacetyl-[acp]. Reaction R04355 (DK843_05590, fabF, DK843_17295, DK843_17300, DK843_19240), as in step 1 of module M00083.
Alternative to steps 3-4: Acetyl-CoA + Malonyl-[acyl-carrier protein] => Acetoacetyl-[acp]. Acetyl-CoA + Malonyl-[acyl-carrier protein] <=> Acetoacetyl-[acp] + CoA + CO2 (R10707, EC 2.3.1.180). Catalysed by 3-oxoacyl-[acyl-carrier-protein] synthase III: DK843_07510.

Further reactions
Hexadecanoic acid => Palmitoyl-CoA. ATP + Hexadecanoic acid + CoA <=> AMP + Palmitoyl-CoA + Diphosphate (R01280, EC 6.2.1.3). Catalysed by long-chain-fatty-acid---CoA ligase: DK843_14425, DK843_16760, DK843_20445.
Acyl-[acyl-carrier protein] + Malonyl-[acyl-carrier protein] => 3-Oxoacyl-[acyl-carrier protein]. Acyl-[acyl-carrier protein] + Malonyl-[acyl-carrier protein] <=> 3-Oxoacyl-[acyl-carrier protein] + CO2 + Acyl-carrier protein (R02768, EC 2.3.1.179). Catalysed by 3-oxoacyl-[acyl-carrier-protein] synthase II: DK843_05590, fabF, DK843_17295, DK843_17300, DK843_19240.
3-Oxoacyl-[acyl-carrier protein] <=> (3R)-3-Hydroxyacyl-[acyl-carrier protein]. (3R)-3-Hydroxyacyl-[acyl-carrier protein] + NADP+ <=> 3-Oxoacyl-[acyl-carrier protein] + NADPH + H+ (R02767, EC 1.1.1.100). Catalysed by 3-oxoacyl-[acyl-carrier protein] reductase: DK843_05565, fabG, DK843_08445, DK843_17305, DK843_19210.
(3R)-3-Hydroxyacyl-[acyl-carrier protein] <=> trans-2,3-Dehydroacyl-[acyl-carrier protein]. (3R)-3-Hydroxyacyl-[acyl-carrier protein] <=> trans-2,3-Dehydroacyl-[acyl-carrier protein] + H2O (R10208, EC 4.2.1.59). Catalysed by 3-hydroxyacyl-[acyl-carrier-protein] dehydratase: fabZ, DK843_17290.
trans-2,3-Dehydroacyl-[acyl-carrier protein] <=> Acyl-[acyl-carrier protein]. Acyl-[acyl-carrier protein] + NAD+ <=> trans-2,3-Dehydroacyl-[acyl-carrier protein] + NADH + H+ (R01403, EC 1.3.1.9). Catalysed by enoyl-[acyl-carrier protein] reductase I: DK843_05380, DK843_09270.
trans-2,3-Dehydroacyl-[acyl-carrier protein] <=> Acyl-[acyl-carrier protein]. Acyl-[acyl-carrier protein] + NADP+ <=> trans-2,3-Dehydroacyl-[acyl-carrier protein] + NADPH + H+ (R01404, EC 1.3.1.10). Catalysed by enoyl-[acyl-carrier protein] reductase I: DK843_05380, DK843_09270.
Hexadecanoyl-[acp] + Malonyl-[acyl-carrier protein] => 3-Oxostearoyl-[acp]. Hexadecanoyl-[acp] + Malonyl-[acyl-carrier protein] <=> 3-Oxostearoyl-[acp] + Acyl-carrier protein + CO2 (R07762, EC 2.3.1.179). Catalysed by 3-oxoacyl-[acyl-carrier-protein] synthase II: DK843_05590, fabF, DK843_17295, DK843_17300, DK843_19240.
3-Oxostearoyl-[acp] <=> (3R)-3-Hydroxyoctadecanoyl-[acyl-carrier protein]. 3-Oxostearoyl-[acp] + NADPH + H+ <=> (3R)-3-Hydroxyoctadecanoyl-[acyl-carrier protein] + NADP+ (R07763, EC 1.1.1.100). Catalysed by 3-oxoacyl-[acyl-carrier protein] reductase: DK843_05565, fabG, DK843_08445, DK843_17305, DK843_19210.
(3R)-3-Hydroxyoctadecanoyl-[acyl-carrier protein] <=> (2E)-Octadecenoyl-[acp]. (3R)-3-Hydroxyoctadecanoyl-[acyl-carrier protein] <=> (2E)-Octadecenoyl-[acp] + H2O (R07764, EC 2.3.1.-, 4.2.1.-). Catalysed by 3-hydroxyacyl-[acyl-carrier-protein] dehydratase: fabZ, DK843_17290.
(2E)-Octadecenoyl-[acp] <=> Octadecanoyl-[acyl-carrier protein]. (2E)-Octadecenoyl-[acp] + NADH + H+ <=> Octadecanoyl-[acyl-carrier protein] + NAD+ (R07765, EC 1.3.1.9). Catalysed by enoyl-[acyl-carrier protein] reductase I: DK843_05380, DK843_09270.
Long-chain fatty acid => Long-chain acyl-CoA. ATP + Long-chain fatty acid + CoA <=> AMP + Diphosphate + Long-chain acyl-CoA (R00390, EC 6.2.1.3). Catalysed by long-chain-fatty-acid---CoA ligase: DK843_14425, DK843_16760, DK843_20445.

Other genes on the map
DK843_03030: acyl carrier protein [K02078]
DK843_07495: acyl carrier protein [K02078]
DK843_17285: hypothetical protein [K02078]
DK843_19220: hypothetical protein [K02078]

Modules complete in this genome
beta-Oxidation, acyl-CoA synthesis (M00086)
Fatty acid biosynthesis, initiation (M00082)
Fatty acid biosynthesis, elongation (M00083)
